Starch and sucrose metabolism - Bradyrhizobium zaerense LLZ17
KEGG pathway bral00500
Organism: Bradyrhizobium zaerense LLZ17
Derived from the reference map by orthology, which does not show that the pathway is active here.
Only part of this genome's gene assignments is listed here.
Class: Metabolism > Carbohydrate metabolism

Trehalose biosynthesis, D-glucose-1P => trehalose (module M00565, complete in this genome):
1) D-Glucose 1-phosphate => ADP-glucose. ATP + D-Glucose 1-phosphate <=> Diphosphate + ADP-glucose (R00948, EC 2.7.7.27). Catalysed by glucose-1-phosphate adenylyltransferase: glgC (AB8Z38_33620).
2) ADP-glucose => Amylose. ADP-glucose + Amylose <=> ADP + Amylose (R02421, EC 2.4.1.21). Catalysed by starch synthase: glgA (AB8Z38_12920), glgA (AB8Z38_33615).
3) Amylose => Starch. Reaction R02110.
4) Starch => Maltodextrin. Reaction R11261.
5) Maltodextrin <=> 1-alpha-D-[(1->4)-alpha-D-Glucosyl](n-1)-alpha-D-glucopyranoside. Reaction R01824.
6) 1-alpha-D-[(1->4)-alpha-D-Glucosyl](n-1)-alpha-D-glucopyranoside => alpha,alpha-Trehalose. 1-alpha-D-[(1->4)-alpha-D-Glucosyl](n-1)-alpha-D-glucopyranoside + H2O <=> alpha,alpha-Trehalose + Maltodextrin (R11256, EC 3.2.1.141). Catalysed by maltooligosyltrehalose trehalohydrolase: treZ (AB8Z38_32110).

Further reactions:
- Starch => D-Glucose 1-phosphate. Starch + Orthophosphate <=> Amylose + D-Glucose 1-phosphate (R02111, EC 2.4.1.1). Catalysed by 4-alpha-glucanotransferase: malQ (AB8Z38_32135).
- D-Glucose 1-phosphate <=> D-Glucose 6-phosphate (R08639, EC 5.4.2.2). Catalysed by phosphoglucomutase: pgm (AB8Z38_15535).
- Maltose => D-Glucose + Amylose. Amylose + n D-Glucose <=> n Maltose (R05196, EC 2.4.1.25). Catalysed by 4-alpha-glucanotransferase: malQ.

Modules complete in this genome:
- Trehalose biosynthesis, D-glucose-1P => trehalose (M00565)
- Glycogen biosynthesis, glucose-1P => glycogen/starch (M00854)
